A KEGG organism pathway
Organism: Phaeobacter sp. G2 (Prokaryotes > Bacteria > Alphaproteobacteria > Phaeobacter)
Projected from a reference pathway through KEGG orthologs, so not all of it need apply to this organism.

## Reaction sequence 1
(1) Palmitoyl-CoA => trans-Hexadec-2-enoyl-CoA. Palmitoyl-CoA + FAD <=> trans-Hexadec-2-enoyl-CoA + FADH2 (R01279, EC 1.3.8.7, 1.3.8.8). Catalysed by acyl-CoA dehydrogenase: N1037_00360, N1037_06305, N1037_06495, N1037_07965, N1037_15600, N1037_20085, N1037_20225, N1037_20260, N1037_20385, N1037_20455; long-chain-acyl-CoA dehydrogenase: N1037_03845, N1037_10145.
(2) trans-Hexadec-2-enoyl-CoA <=> (S)-3-Hydroxyhexadecanoyl-CoA. (S)-3-Hydroxyhexadecanoyl-CoA <=> trans-Hexadec-2-enoyl-CoA + H2O (R04738, EC 4.2.1.17). Catalysed by 3-hydroxyacyl-CoA dehydrogenase / enoyl-CoA hydratase / 3-hydroxybutyryl-CoA epimerase: N1037_10125.
(3) (S)-3-Hydroxyhexadecanoyl-CoA <=> 3-Oxopalmitoyl-CoA. (S)-3-Hydroxyhexadecanoyl-CoA + NAD+ <=> 3-Oxopalmitoyl-CoA + NADH + H+ (R04737, EC 1.1.1.35). Catalysed by 3-hydroxyacyl-CoA dehydrogenase / enoyl-CoA hydratase / 3-hydroxybutyryl-CoA epimerase: N1037_10125; 3-hydroxyacyl-CoA dehydrogenase: N1037_04670, N1037_07975, N1037_20010, N1037_21170, N1037_21265, N1037_21370.
(4) 3-Oxopalmitoyl-CoA <=> Tetradecanoyl-CoA + Acetyl-CoA. Tetradecanoyl-CoA + Acetyl-CoA <=> CoA + 3-Oxopalmitoyl-CoA (R03991, EC 2.3.1.16). Catalysed by acetyl-CoA acyltransferase: N1037_04675.
(5) Tetradecanoyl-CoA => trans-Tetradec-2-enoyl-CoA. Tetradecanoyl-CoA + FAD <=> trans-Tetradec-2-enoyl-CoA + FADH2 (R03990, EC 1.3.8.7, 1.3.8.8). Catalysed by acyl-CoA dehydrogenase: N1037_00360, N1037_06305, N1037_06495, N1037_07965, N1037_15600, N1037_20085, N1037_20225, N1037_20260, N1037_20385, N1037_20455; long-chain-acyl-CoA dehydrogenase: N1037_03845, N1037_10145.
(6) trans-Tetradec-2-enoyl-CoA <=> (S)-3-Hydroxytetradecanoyl-CoA. (S)-3-Hydroxytetradecanoyl-CoA <=> trans-Tetradec-2-enoyl-CoA + H2O (R04740, EC 4.2.1.17). Catalysed by 3-hydroxyacyl-CoA dehydrogenase / enoyl-CoA hydratase / 3-hydroxybutyryl-CoA epimerase: N1037_10125.
(7) (S)-3-Hydroxytetradecanoyl-CoA <=> 3-Oxotetradecanoyl-CoA. (S)-3-Hydroxytetradecanoyl-CoA + NAD+ <=> 3-Oxotetradecanoyl-CoA + NADH (R04739, EC 1.1.1.35). Catalysed by 3-hydroxyacyl-CoA dehydrogenase / enoyl-CoA hydratase / 3-hydroxybutyryl-CoA epimerase: N1037_10125; 3-hydroxyacyl-CoA dehydrogenase: N1037_04670, N1037_07975, N1037_20010, N1037_21170, N1037_21265, N1037_21370.
(8) 3-Oxotetradecanoyl-CoA <=> Lauroyl-CoA + Acetyl-CoA. Lauroyl-CoA + Acetyl-CoA <=> CoA + 3-Oxotetradecanoyl-CoA (R03858, EC 2.3.1.16). Catalysed by acetyl-CoA acyltransferase: N1037_04675.
(9) Lauroyl-CoA => 2-trans-Dodecenoyl-CoA. Lauroyl-CoA + FAD <=> 2-trans-Dodecenoyl-CoA + FADH2 (R03857, EC 1.3.8.7, 1.3.8.8). Catalysed by acyl-CoA dehydrogenase: N1037_00360, N1037_06305, N1037_06495, N1037_07965, N1037_15600, N1037_20085, N1037_20225, N1037_20260, N1037_20385, N1037_20455; long-chain-acyl-CoA dehydrogenase: N1037_03845, N1037_10145.
(10) 2-trans-Dodecenoyl-CoA <=> (S)-3-Hydroxydodecanoyl-CoA. (S)-3-Hydroxydodecanoyl-CoA <=> 2-trans-Dodecenoyl-CoA + H2O (R04170, EC 4.2.1.17). Catalysed by 3-hydroxyacyl-CoA dehydrogenase / enoyl-CoA hydratase / 3-hydroxybutyryl-CoA epimerase: N1037_10125.
(11) (S)-3-Hydroxydodecanoyl-CoA <=> 3-Oxododecanoyl-CoA. (S)-3-Hydroxydodecanoyl-CoA + NAD+ <=> 3-Oxododecanoyl-CoA + NADH + H+ (R04741, EC 1.1.1.35). Catalysed by 3-hydroxyacyl-CoA dehydrogenase / enoyl-CoA hydratase / 3-hydroxybutyryl-CoA epimerase: N1037_10125; 3-hydroxyacyl-CoA dehydrogenase: N1037_04670, N1037_07975, N1037_20010, N1037_21170, N1037_21265, N1037_21370.
(12) 3-Oxododecanoyl-CoA <=> Decanoyl-CoA + Acetyl-CoA. Decanoyl-CoA + Acetyl-CoA <=> CoA + 3-Oxododecanoyl-CoA (R04742, EC 2.3.1.16). Catalysed by acetyl-CoA acyltransferase: N1037_04675.
(13) Decanoyl-CoA => trans-Dec-2-enoyl-CoA. Decanoyl-CoA + FAD <=> trans-Dec-2-enoyl-CoA + FADH2 (R04754, EC 1.3.8.7, 1.3.8.8). Catalysed by acyl-CoA dehydrogenase: N1037_00360, N1037_06305, N1037_06495, N1037_07965, N1037_15600, N1037_20085, N1037_20225, N1037_20260, N1037_20385, N1037_20455; long-chain-acyl-CoA dehydrogenase: N1037_03845, N1037_10145.
(14) trans-Dec-2-enoyl-CoA <=> (S)-Hydroxydecanoyl-CoA. (S)-Hydroxydecanoyl-CoA <=> trans-Dec-2-enoyl-CoA + H2O (R04744, EC 4.2.1.17). Catalysed by 3-hydroxyacyl-CoA dehydrogenase / enoyl-CoA hydratase / 3-hydroxybutyryl-CoA epimerase: N1037_10125.
(15) (S)-Hydroxydecanoyl-CoA <=> 3-Oxodecanoyl-CoA. (S)-Hydroxydecanoyl-CoA + NAD+ <=> 3-Oxodecanoyl-CoA + NADH + H+ (R04743, EC 1.1.1.35). Catalysed by 3-hydroxyacyl-CoA dehydrogenase: N1037_04670, N1037_07975, N1037_20010, N1037_21170, N1037_21265, N1037_21370.
(16) 3-Oxodecanoyl-CoA <=> Octanoyl-CoA + Acetyl-CoA. Octanoyl-CoA + Acetyl-CoA <=> CoA + 3-Oxodecanoyl-CoA (R03778, EC 2.3.1.16). Catalysed by acetyl-CoA acyltransferase: N1037_04675.
(17) Octanoyl-CoA => trans-Oct-2-enoyl-CoA. Octanoyl-CoA + FAD <=> trans-Oct-2-enoyl-CoA + FADH2 (R03777, EC 1.3.8.7, 1.3.8.8). Catalysed by acyl-CoA dehydrogenase: N1037_00360, N1037_06305, N1037_06495, N1037_07965, N1037_15600, N1037_20085, N1037_20225, N1037_20260, N1037_20385, N1037_20455; long-chain-acyl-CoA dehydrogenase: N1037_03845, N1037_10145.
(18) trans-Oct-2-enoyl-CoA <=> (S)-3-Hydroxyoctanoyl-CoA. (S)-3-Hydroxyoctanoyl-CoA <=> trans-Oct-2-enoyl-CoA + H2O (R04746, EC 4.2.1.17). Catalysed by 3-hydroxyacyl-CoA dehydrogenase / enoyl-CoA hydratase / 3-hydroxybutyryl-CoA epimerase: N1037_10125.
(19) (S)-3-Hydroxyoctanoyl-CoA <=> 3-Oxooctanoyl-CoA. (S)-3-Hydroxyoctanoyl-CoA + NAD+ <=> 3-Oxooctanoyl-CoA + NADH + H+ (R04745, EC 1.1.1.35). Catalysed by 3-hydroxyacyl-CoA dehydrogenase / enoyl-CoA hydratase / 3-hydroxybutyryl-CoA epimerase: N1037_10125; 3-hydroxyacyl-CoA dehydrogenase: N1037_04670, N1037_07975, N1037_20010, N1037_21170, N1037_21265, N1037_21370.
(20) 3-Oxooctanoyl-CoA <=> Hexanoyl-CoA + Acetyl-CoA. Hexanoyl-CoA + Acetyl-CoA <=> CoA + 3-Oxooctanoyl-CoA (R04747, EC 2.3.1.16). Catalysed by acetyl-CoA acyltransferase: N1037_04675.
(21) Hexanoyl-CoA => trans-Hex-2-enoyl-CoA. Hexanoyl-CoA + FAD <=> trans-Hex-2-enoyl-CoA + FADH2 (R04751, EC 1.3.8.7, 1.3.8.8). Catalysed by acyl-CoA dehydrogenase: N1037_00360, N1037_06305, N1037_06495, N1037_07965, N1037_15600, N1037_20085, N1037_20225, N1037_20260, N1037_20385, N1037_20455; long-chain-acyl-CoA dehydrogenase: N1037_03845, N1037_10145.
(22) trans-Hex-2-enoyl-CoA <=> (S)-Hydroxyhexanoyl-CoA. (S)-Hydroxyhexanoyl-CoA <=> trans-Hex-2-enoyl-CoA + H2O (R04749, EC 4.2.1.17). Catalysed by 3-hydroxyacyl-CoA dehydrogenase / enoyl-CoA hydratase / 3-hydroxybutyryl-CoA epimerase: N1037_10125.
(23) (S)-Hydroxyhexanoyl-CoA <=> 3-Oxohexanoyl-CoA. (S)-Hydroxyhexanoyl-CoA + NAD+ <=> 3-Oxohexanoyl-CoA + NADH + H+ (R04748, EC 1.1.1.35). Catalysed by 3-hydroxyacyl-CoA dehydrogenase / enoyl-CoA hydratase / 3-hydroxybutyryl-CoA epimerase: N1037_10125; 3-hydroxyacyl-CoA dehydrogenase: N1037_04670, N1037_07975, N1037_20010, N1037_21170, N1037_21265, N1037_21370.
(24) 3-Oxohexanoyl-CoA <=> Butanoyl-CoA + Acetyl-CoA. Acetyl-CoA + Butanoyl-CoA <=> CoA + 3-Oxohexanoyl-CoA (R01177, EC 2.3.1.16, 2.3.1.9). Catalysed by acetyl-CoA C-acetyltransferase: N1037_00035, N1037_01585, N1037_04235, N1037_10135, N1037_19990, N1037_20390; acetyl-CoA acyltransferase: N1037_04675.
(25) Butanoyl-CoA => Crotonoyl-CoA. Butanoyl-CoA + FAD <=> FADH2 + Crotonoyl-CoA (R01175, EC 1.3.8.7). Catalysed by acyl-CoA dehydrogenase: N1037_00360, N1037_06305, N1037_06495, N1037_07965, N1037_15600, N1037_20085, N1037_20225, N1037_20260, N1037_20385, N1037_20455.
(26) Crotonoyl-CoA <=> (S)-3-Hydroxybutanoyl-CoA. (S)-3-Hydroxybutanoyl-CoA <=> Crotonoyl-CoA + H2O (R03026, EC 4.2.1.17). Catalysed by 3-hydroxyacyl-CoA dehydrogenase / enoyl-CoA hydratase / 3-hydroxybutyryl-CoA epimerase: N1037_10125.
(27) (S)-3-Hydroxybutanoyl-CoA <=> Acetoacetyl-CoA. (S)-3-Hydroxybutanoyl-CoA + NAD+ <=> Acetoacetyl-CoA + NADH + H+ (R01975, EC 1.1.1.35). Catalysed by 3-hydroxyacyl-CoA dehydrogenase / enoyl-CoA hydratase / 3-hydroxybutyryl-CoA epimerase: N1037_10125; 3-hydroxyacyl-CoA dehydrogenase: N1037_04670, N1037_07975, N1037_20010, N1037_21170, N1037_21265, N1037_21370.
(28) Acetoacetyl-CoA <=> Acetyl-CoA. 2 Acetyl-CoA <=> CoA + Acetoacetyl-CoA (R00238, EC 2.3.1.16, 2.3.1.9). Catalysed by acetyl-CoA C-acetyltransferase: N1037_00035, N1037_01585, N1037_04235, N1037_10135, N1037_19990, N1037_20390; acetyl-CoA acyltransferase: N1037_04675.

## Further reactions
Hexadecanoic acid <=> Palmitoyl-CoA. ATP + Hexadecanoic acid + CoA <=> AMP + Palmitoyl-CoA + Diphosphate (R01280, EC 6.2.1.3). Catalysed by long-chain-fatty-acid---CoA ligase: N1037_10430, N1037_16985, N1037_19380, N1037_20275, N1037_20440, N1037_23170.
(S)-3-Hydroxybutanoyl-CoA <=> (R)-3-Hydroxybutanoyl-CoA (R03276, EC 5.1.2.3). Catalysed by 3-hydroxyacyl-CoA dehydrogenase / enoyl-CoA hydratase / 3-hydroxybutyryl-CoA epimerase: N1037_10125.
Glutaryl-CoA => Crotonoyl-CoA. Glutaryl-CoA + FAD <=> FADH2 + Crotonoyl-CoA + CO2 (R02487, EC 1.3.8.6). Catalysed by glutaryl-CoA dehydrogenase: N1037_12250.
Primary alcohol <=> Aldehyde. Primary alcohol + NAD+ <=> Aldehyde + NADH + H+ (R00623, EC 1.1.1.1). Catalysed by alcohol dehydrogenase: N1037_16815; S-(hydroxymethyl)glutathione dehydrogenase / alcohol dehydrogenase: N1037_17050.
Aldehyde <=> Fatty acid. Aldehyde + NAD+ + H2O <=> Fatty acid + NADH + H+ (R00631, EC 1.2.1.3). Catalysed by aldehyde dehydrogenase (NAD+): N1037_01830, N1037_19110, N1037_19500, N1037_19630, N1037_19965.
Fatty acid => omega-Hydroxy fatty acid. Fatty acid + Oxygen + 2 Reduced rubredoxin + 2 H+ <=> omega-Hydroxy fatty acid + 2 Oxidized rubredoxin + H2O (R01347, EC 1.14.15.3). Catalysed by alkane 1-monooxygenase: N1037_01395, N1037_19950.
Oxidized rubredoxin => Reduced rubredoxin. 2 Reduced rubredoxin + NAD+ + H+ <=> 2 Oxidized rubredoxin + NADH (R02000, EC 1.18.1.1, 1.18.1.3). Catalysed by 3-phenylpropionate/trans-cinnamate dioxygenase ferredoxin reductase component: N1037_18605; rubredoxin---NAD+ reductase: N1037_19940.
Reduced rubredoxin + Alkane => Primary alcohol + Oxidized rubredoxin. Alkane + 2 Reduced rubredoxin + Oxygen + 2 H+ <=> 2 Oxidized rubredoxin + Primary alcohol + H2O (R02281, EC 1.14.15.3). Catalysed by alkane 1-monooxygenase: N1037_01395, N1037_19950.

## Other genes on the map
N1037_11935

The pathway described above: Fatty acid degradation - Phaeobacter sp. G2
KEGG pathway phae00071
Class: Metabolism > Lipid metabolism

## Modules complete in this genome
beta-Oxidation, acyl-CoA synthesis (M00086)
beta-Oxidation (M00087)
